O-Antigen nucleotide sugar biosynthesis - Oenococcus sicerae
KEGG pathway osi00541
Organism: Oenococcus sicerae (Prokaryotes > Bacteria > Bacilli > Oenococcus)
Projected from a reference pathway through KEGG orthologs, so not all of it need apply to this organism.
Only part of this genome's gene assignments is listed here.
Class: Metabolism > Glycan biosynthesis and metabolism

dTDP-L-Rha biosynthesis, Glc-1P => dTDP-L-Rha (module M00793, complete in this genome):
(1) D-Glucose 1-phosphate => dTDP-glucose. dTTP + D-Glucose 1-phosphate <=> Diphosphate + dTDP-glucose (R02328, EC 2.7.7.24). Catalysed by glucose-1-phosphate thymidylyltransferase: rfbA (DLJ48_01440).
(2) dTDP-glucose => dTDP-4-oxo-6-deoxy-D-glucose. dTDP-glucose <=> dTDP-4-oxo-6-deoxy-D-glucose + H2O (R06513, EC 4.2.1.46). Catalysed by dTDP-glucose 4,6-dehydratase: rfbB (DLJ48_01430).
(3) dTDP-4-oxo-6-deoxy-D-glucose <=> dTDP-4-dehydro-beta-L-rhamnose (R06514, EC 5.1.3.13). Catalysed by dTDP-4-dehydrorhamnose 3,5-epimerase: rfbC (DLJ48_01435), DLJ48_05335.
(4) dTDP-4-dehydro-beta-L-rhamnose => dTDP-L-rhamnose. dTDP-L-rhamnose + NADP+ <=> dTDP-4-dehydro-beta-L-rhamnose + NADPH + H+ (R02777, EC 1.1.1.133). Catalysed by dTDP-4-dehydrorhamnose reductase: rfbD (DLJ48_01420).

Further reactions:
  UDP-glucose => UDP-glucuronate. UDP-glucose + H2O + 2 NAD+ <=> UDP-glucuronate + 2 NADH + 2 H+ (R00286, EC 1.1.1.22). Catalysed by UDPglucose 6-dehydrogenase: DLJ48_03065.
  D-Arabinose 5-phosphate => 3-Deoxy-D-manno-octulosonate 8-phosphate. 3-Deoxy-D-manno-octulosonate 8-phosphate + Orthophosphate <=> Phosphoenolpyruvate + D-Arabinose 5-phosphate + H2O (R03254, EC 2.5.1.55). Catalysed by 2-dehydro-3-deoxyphosphooctonate aldolase (KDO 8-P synthase): kdsA (DLJ48_06245).
  D-Glucose 1-phosphate <=> UDP-glucose. UTP + D-Glucose 1-phosphate <=> Diphosphate + UDP-glucose (R00289, EC 2.7.7.9). Catalysed by UTP--glucose-1-phosphate uridylyltransferase: galU (DLJ48_05450).

Modules complete in this genome:
  dTDP-L-Rha biosynthesis, Glc-1P => dTDP-L-Rha (M00793)
